TRNA-queuosine biosynthesis in Halpernia humi

Class: tRNA modification. Proteins placed by automatic annotation (unreviewed entries).

Member: tRNA-guanosine(34) preQ1 transglycosylase (EC 2.4.2.29). Genes: tgt (SAMN05421847_1594, A0A1H5XYA5)
  7-aminomethyl-7-carbaguanine + guanosine(34) in tRNA = 7-aminomethyl-7-carbaguanosine(34) in tRNA + guanine [RHEA:24104]
Member: S-adenosylmethionine:tRNA ribosyltransferase-isomerase (EC 2.4.99.17). Genes: queA (SAMN05421847_0516, A0A1H5TM09)
  7-aminomethyl-7-carbaguanosine(34) in tRNA + S-adenosyl-L-methionine = epoxyqueuosine(34) in tRNA + adenine + L-methionine + 2 H(+) [RHEA:32155]
Member: epoxyqueuosine reductase (EC 1.17.99.6). Genes: queG (SAMN05421847_2222, A0A1H5ZUU8)
  epoxyqueuosine(34) in tRNA + AH2 = queuosine(34) in tRNA + A + H2O [RHEA:32159]
